CTBP2
Organism: Homo sapiens

Predicted complexes listed under this subunit:
NHERF1, CTBP2, PPA1, ALKBH6, RNPEP [hu.MAP2]